Organism: Tolumonas auensis DSM 9187. Proteins placed by automatic annotation (unreviewed entries).

Sub-pathway: L-valine from pyruvate
Step 1 of 4: acetolactate synthase (EC 2.2.1.6). Genes: Tola_0611 (C4LAN6), Tola_0612 (C4LAN7), Tola_3090 (C4LDR8)
  2 pyruvate + H(+) = (2S)-2-acetolactate + CO2 [RHEA:25249]
Step 4 of 4: branched-chain-amino-acid transaminase (EC 2.6.1.42). Genes: ilvE (Tola_3092, C4LDS0)
  L-valine + 2-oxoglutarate = 3-methyl-2-oxobutanoate + L-glutamate [RHEA:24813]
  L-isoleucine + 2-oxoglutarate = (S)-3-methyl-2-oxopentanoate + L-glutamate [RHEA:24801]
  L-leucine + 2-oxoglutarate = 4-methyl-2-oxopentanoate + L-glutamate [RHEA:18321]

Pathway: L-valine biosynthesis (amino-acid biosynthesis) in Tolumonas auensis DSM 9187.
